# RNA biosynthesis > transcriptional regulation > transcription factor (ULT)

Organism: Calamus simplicifolius
Source: MapMan bin assignment (PLAZA 5.0)

Genes assigned to this bin (2):
- CALSI_Maker00002327
- CALSI_Maker00020322

Identifier: 15.5.42
Parent bin: RNA biosynthesis > transcriptional regulation
